IMP biosynthesis via salvage pathway in Cryobacterium adonitolivorans

Class: Purine metabolism. Proteins placed by automatic annotation (unreviewed entries).

Sub-pathway: IMP from hypoxanthine
Step 1 of 1: hypoxanthine phosphoribosyltransferase (EC 2.4.2.8). Genes: hpt (E3O42_12740, A0A4R8W251)
  GMP + diphosphate = guanine + 5-phospho-alpha-D-ribose 1-diphosphate [RHEA:25424]
  IMP + diphosphate = hypoxanthine + 5-phospho-alpha-D-ribose 1-diphosphate [RHEA:17973]
